Protein homeostasis > autophagy > nucleation complexes > complex-I component ATG14
Oryza sativa Japonica Group, MapMan bin assignment (MapMan store resource 541)

Identifier: 19.3.2.5
Parent bin: Protein homeostasis > autophagy > nucleation complexes

Genes assigned to this bin (1):
- LOC4343968 (uncharacterized LOC4343968)
